Pathway: Chloroalkane and chloroalkene degradation - Enterococcus gallinarum
KEGG pathway ega00625
Organism: Enterococcus gallinarum (Prokaryotes > Bacteria > Bacilli > Enterococcus)
Derived from the reference map by orthology, which does not show that the pathway is active here.
Class: Metabolism > Xenobiotics biodegradation and metabolism

## Reactions
* Chloroacetic acid => Glycolate. Chloroacetic acid + H2O <=> Glycolate + Hydrochloric acid (R05287, EC 3.8.1.2). Catalysed by 2-haloacid dehalogenase: AL523_02705.
* trans-3-Chloro-2-propene-1-ol => trans-3-Chloroallyl aldehyde. trans-3-Chloro-2-propene-1-ol + NAD+ <=> trans-3-Chloroallyl aldehyde + NADH + H+ (R05233, EC 1.1.1.1). Catalysed by S-(hydroxymethyl)glutathione dehydrogenase / alcohol dehydrogenase: AL523_16790; acetaldehyde dehydrogenase / alcohol dehydrogenase: AL523_07520; alcohol dehydrogenase, propanol-preferring: AL523_09665.
* cis-3-Chloro-2-propene-1-ol => cis-3-Chloroallyl aldehyde. cis-3-Chloro-2-propene-1-ol + NAD+ <=> cis-3-Chloroallyl aldehyde + NADH + H+ (R05234, EC 1.1.1.1). Catalysed by S-(hydroxymethyl)glutathione dehydrogenase / alcohol dehydrogenase: AL523_16790; acetaldehyde dehydrogenase / alcohol dehydrogenase: AL523_07520; alcohol dehydrogenase, propanol-preferring: AL523_09665.
